A KEGG organism pathway
Organism: Myxococcus faecalis (Prokaryotes > Bacteria > Myxococcota > Myxococcus)
Derived from the reference map by orthology, which does not show that the pathway is active here.
Only part of this genome's gene assignments is listed here.

[Reactions]
5-Carboxy-2-pentenoyl-CoA => (3S)-3-Hydroxyadipyl-CoA. 5-Carboxy-2-pentenoyl-CoA + H2O <=> (3S)-3-Hydroxyadipyl-CoA (R06942, EC 4.2.1.17). Catalysed by enoyl-CoA hydratase: VZP55_08625.
Phenylpyruvate <=> L-Phenylalanine. L-Phenylalanine + 2-Oxoglutarate <=> Phenylpyruvate + L-Glutamate (R00694, EC 2.6.1.1). Catalysed by aspartate aminotransferase: VZP55_02205, VZP55_08015.

The pathway described above: Phenylalanine metabolism - Myxococcus faecalis
KEGG pathway mfae00360
Class: Metabolism > Amino acid metabolism
